Metabolic network bigg_iAF987 of Geobacter metallireducens (strain ATCC 53774 / DSM 7210 / GS-15): one group of reactions.

- Adenosylhomocysteinase (AHCi): S-adenosyl-L-homocysteine + H2O <=> adenosine + L-homocysteine [cytoplasm]. Genes: Gmet_1294

Group: Hydrolases: acting on carbon-sulfur bonds (EC 3.13)
